# Cell cycle organisation > mitosis and meiosis > meiotic recombination > meiotic double strand break processing > MRE11-RAD50-NBS1 (MRN) complex > component MRE11

Organism: Fragaria vesca
Source: MapMan bin assignment (PLAZA 5.0)

Genes assigned to this bin (1):
- FvH4_3g21040

Identifier: 13.3.5.3.1.1
Parent bin: Cell cycle organisation > mitosis and meiosis > meiotic recombination > meiotic double strand break processing > MRE11-RAD50-NBS1 (MRN) complex
